Vitamin B6 metabolism - Solanum dulcamara (climbing nightshade)
KEGG pathway sdul00750
Organism: Solanum dulcamara (climbing nightshade) (Eukaryotes > Plants > Eudicots > Nightshade family)
Derived from the reference map by orthology, which does not show that the pathway is active here.
Class: Metabolism > Metabolism of cofactors and vitamins

Reactions:
* 2-Oxo-3-hydroxy-4-phosphobutanoate <=> O-Phospho-4-hydroxy-L-threonine. O-Phospho-4-hydroxy-L-threonine + 2-Oxoglutarate <=> 2-Oxo-3-hydroxy-4-phosphobutanoate + L-Glutamate (R05085, EC 2.6.1.52). Catalysed by phosphoserine aminotransferase: 129873921.
* Pyridoxine phosphate => Pyridoxal phosphate. Pyridoxine phosphate + Oxygen <=> Hydrogen peroxide + Pyridoxal phosphate (R00278, EC 1.4.3.5). Catalysed by pyridoxamine 5'-phosphate oxidase: 129899242, 129873012; pyridoxal 5'-phosphate synthase / NAD(P)H-hydrate epimerase: 129895678.
* D-Ribose 5-phosphate + D-Glyceraldehyde 3-phosphate + L-Glutamine => Pyridoxal phosphate. D-Ribose 5-phosphate + D-Glyceraldehyde 3-phosphate + L-Glutamine <=> Pyridoxal phosphate + L-Glutamate + 3 H2O + Orthophosphate (R10089, EC 4.3.3.6). Catalysed by pyridoxal 5'-phosphate synthase pdxS subunit: 129899162, 129895931; pyridoxal 5'-phosphate synthase pdxT subunit: 129903432.
* O-Phospho-4-hydroxy-L-threonine => 4-Hydroxy-L-threonine. O-Phospho-4-hydroxy-L-threonine + H2O <=> 4-Hydroxy-L-threonine + Orthophosphate (R05086, EC 4.2.3.1). Catalysed by threonine synthase: 129899068, 129894387.
* Pyridoxine <=> Pyridoxal. Pyridoxine + NADP+ <=> Pyridoxal + NADPH + H+ (R01708, EC 1.1.1.65). Catalysed by pyridoxine 4-dehydrogenase: 129894545, 129895361.
* Pyridoxal => Pyridoxal phosphate. ATP + Pyridoxal <=> ADP + Pyridoxal phosphate (R00174, EC 2.7.1.35). Catalysed by pyridoxine kinase: 129872940.
* Pyridoxal phosphate => Pyridoxal. Pyridoxal phosphate + H2O <=> Pyridoxal + Orthophosphate (R00173, EC 3.1.3.74). Catalysed by pyridoxal phosphate phosphatase PHOSPHO2: 129899293, 129901213, 129891151, 129896444, 129896445.
* Pyridoxine <=> Pyridoxal. Pyridoxine + Oxygen <=> Pyridoxal + Hydrogen peroxide (R01711, EC 1.4.3.5). Catalysed by pyridoxamine 5'-phosphate oxidase: 129899242, 129873012; pyridoxal 5'-phosphate synthase / NAD(P)H-hydrate epimerase: 129895678.
* Pyridoxine => Pyridoxine phosphate. ATP + Pyridoxine <=> ADP + Pyridoxine phosphate (R01909, EC 2.7.1.35). Catalysed by pyridoxine kinase: 129872940.
* Pyridoxine phosphate => Pyridoxine. Pyridoxine + Orthophosphate <=> Pyridoxine phosphate + H2O (R01911, EC 3.1.3.74). Catalysed by pyridoxal phosphate phosphatase PHOSPHO2: 129899293, 129901213, 129891151, 129896444, 129896445.
* Pyridoxamine phosphate => Pyridoxal phosphate. Pyridoxamine phosphate + H2O + Oxygen <=> Pyridoxal phosphate + Ammonia + Hydrogen peroxide (R00277, EC 1.4.3.5). Catalysed by pyridoxamine 5'-phosphate oxidase: 129899242, 129873012; pyridoxal 5'-phosphate synthase / NAD(P)H-hydrate epimerase: 129895678.
* Pyridoxamine <=> Pyridoxal. Pyridoxamine + H2O + Oxygen <=> Pyridoxal + Ammonia + Hydrogen peroxide (R01710, EC 1.4.3.5). Catalysed by pyridoxamine 5'-phosphate oxidase: 129899242, 129873012; pyridoxal 5'-phosphate synthase / NAD(P)H-hydrate epimerase: 129895678.
* Pyridoxamine => Pyridoxamine phosphate. ATP + Pyridoxamine <=> ADP + Pyridoxamine phosphate (R02493, EC 2.7.1.35). Catalysed by pyridoxine kinase: 129872940.
* Pyridoxamine phosphate => Pyridoxamine. Pyridoxamine + Orthophosphate <=> Pyridoxamine phosphate + H2O (R02494, EC 3.1.3.74). Catalysed by pyridoxal phosphate phosphatase PHOSPHO2: 129899293, 129901213, 129891151, 129896444, 129896445.

Compounds on the reference map, across all species:
Pyridoxal phosphate; L-Glutamine; D-Ribose 5-phosphate; D-Glyceraldehyde 3-phosphate; Succinate semialdehyde; Pyridoxal; Glycolaldehyde; D-Erythrose 4-phosphate; Pyridoxine; Pyridoxamine; Pyridoxine phosphate; Pyridoxamine phosphate; 4-Pyridoxate; 4-Pyridoxolactone; 2-(Acetamidomethylene)succinate; 3-Hydroxy-2-methylpyridine-5-carboxylate; 4-Phospho-D-erythronate; 2-(Hydroxymethyl)-4-oxobutanoate; 3-Hydroxy-2-methylpyridine-4,5-dicarboxylate; 2-(Hydroxymethyl)-3-(acetamidomethylene)succinate; 3-Hydroxy-4-hydroxymethyl-2-methylpyridine-5-carboxylate; 2-Methyl-3-hydroxy-5-formylpyridine-4-carboxylate; Isopyridoxal; 5-Pyridoxolactone; 2-Oxo-3-hydroxy-4-phosphobutanoate; O-Phospho-4-hydroxy-L-threonine; 4-Hydroxy-L-threonine; 2-Amino-3-oxo-4-phosphonooxybutyrate; 3-Amino-2-oxopropyl phosphate

Modules complete in this genome:
* Pyridoxal phosphate biosynthesis, R5P + glyceraldehyde-3P + glutamine => pyridoxal-P (M00916)

Related pathways:
* Glycolysis / Gluconeogenesis; Pentose phosphate pathway; Glyoxylate and dicarboxylate metabolism; Butanoate metabolism; Thiamine metabolism
